DTTP biosynthesis in Austwickia chelonae NBRC 105200

Class: Pyrimidine metabolism. Proteins placed by automatic annotation (unreviewed entries).

Member: thymidylate synthase (EC 2.1.1.45). Genes: thyA (AUCHE_05_02600, K6ULL5)
  dUMP + (6R)-5,10-methylene-5,6,7,8-tetrahydrofolate = 7,8-dihydrofolate + dTMP [RHEA:12104]
